Thiamine diphosphate biosynthesis in Psilocybe cf. subviscida

Class: Cofactor biosynthesis. Proteins placed by automatic annotation (unreviewed entries).

Sub-pathway: thiamine diphosphate from thiamine
Step 1 of 1: thiamine diphosphokinase (EC 2.7.6.2). Genes: D9619_004955 (A0A8H5BQ21)
  thiamine + ATP = thiamine diphosphate + AMP + H(+) [RHEA:11576]

Sub-pathway: thiamine phosphate from 4-amino-2-methyl-5-diphosphomethylpyrimidine and 4-methyl-5-(2-phosphoethyl)-thiazole
Step 1 of 1: thiamine phosphate synthase (EC 2.5.1.3); hydroxyethylthiazole kinase (EC 2.7.1.50). Genes: D9619_011700 (A0A8H5BSP3)
  4-methyl-5-(2-phosphooxyethyl)-thiazole + 4-amino-2-methyl-5-(diphosphooxymethyl)pyrimidine + H(+) = thiamine phosphate + diphosphate [RHEA:22328]
  2-(2-carboxy-4-methylthiazol-5-yl)ethyl phosphate + 4-amino-2-methyl-5-(diphosphooxymethyl)pyrimidine + 2 H(+) = thiamine phosphate + CO2 + diphosphate [RHEA:47848]
  2-[(2R,5Z)-2-carboxy-4-methylthiazol-5(2H)-ylidene]ethyl phosphate + 4-amino-2-methyl-5-(diphosphooxymethyl)pyrimidine + 2 H(+) = thiamine phosphate + CO2 + diphosphate [RHEA:47844]
  5-(2-hydroxyethyl)-4-methylthiazole + ATP = 4-methyl-5-(2-phosphooxyethyl)-thiazole + ADP + H(+) [RHEA:24212]
